Organism: Tritonibacter aquimaris. Proteins placed by automatic annotation (unreviewed entries).

Sub-pathway: malonyl-CoA from acetyl-CoA
Step 1 of 1: biotin carboxylase (EC 6.3.4.14). Genes: accC (GG681_10200, A0A844AXB3)
  N(6)-biotinyl-L-lysyl-[protein] + hydrogencarbonate + ATP = N(6)-carboxybiotinyl-L-lysyl-[protein] + ADP + phosphate + H(+) [RHEA:13501]
Step 1 of 1: acetyl-CoA carboxytransferase (EC 2.1.3.15). Genes: accD (GG681_05520, A0A844AKD0), accA (GG681_07540, A0A844AX45)
  N(6)-carboxybiotinyl-L-lysyl-[protein] + acetyl-CoA = N(6)-biotinyl-L-lysyl-[protein] + malonyl-CoA [RHEA:54728]

Pathway: malonyl-CoA biosynthesis (lipid metabolism) in Tritonibacter aquimaris.
